Organism: Pseudescherichia vulneris NBRC 102420. Proteins placed by automatic annotation (unreviewed entries).

Sub-pathway: glutaryl-CoA from L-lysine
Step 6 of 6: dihydrolipoyllysine-residue succinyltransferase (EC 2.3.1.61). Genes: sucB (EV102420_13_00910, A0A090V1S2)
  N(6)-[(R)-dihydrolipoyl]-L-lysyl-[protein] + succinyl-CoA = N(6)-[(R)-S(8)-succinyldihydrolipoyl]-L-lysyl-[protein] + CoA [RHEA:15213]

Pathway: L-lysine degradation via saccharopine pathway (amino-acid degradation) in Pseudescherichia vulneris NBRC 102420.
